# Virion - Ebolavirus, Lyssavirus and Morbillivirus - Helicoverpa zea (corn earworm)
KEGG pathway hze03265
Organism: Helicoverpa zea (corn earworm) (Eukaryotes > Animals > Insects > Lepidoptera)
Genes are placed on KEGG's reference pathway by orthology. The organism may not use every step.
Class: Genetic Information Processing > Information processing in viruses

Genes:
Npc1a (124638739): NPC intracellular cholesterol transporter 1 isoform X1 [K12385]
Fas2 (124636240): fasciclin-2 isoform X1 [K06491]
124636473: fasciclin-2-like isoform X1 [K06491]
